Organism: Saccharum spontaneum
Source: MapMan bin assignment (PLAZA 5.0) (part 1 of 2)

Genes assigned to this bin (1388):
Sspon.03G0018920-1P, Sspon.08G0018430-2C, Sspon.06G0018280-2B, Sspon.01G0006310-1A, Sspon.03G0012170-2B, Sspon.03G0019700-3C, Sspon.08G0002930-2B, Sspon.02G0038560-1B, Sspon.05G0018130-1A, Sspon.07G0005680-2B, Sspon.01G0026830-3D, Sspon.08G0023920-1B, Sspon.02G0046020-1B, Sspon.06G0030730-1C, Sspon.01G0040990-1B, Sspon.04G0006720-2B, Sspon.06G0026860-1B, Sspon.01G0034940-1B, Sspon.01G0013440-2B, Sspon.05G0013710-3D, Sspon.05G0003540-2B, Sspon.02G0003200-1A, Sspon.02G0006890-2B, Sspon.07G0029310-1B, Sspon.01G0058710-1D,
Sspon.05G0022990-2C, Sspon.07G0028860-1B, Sspon.03G0012300-1A, Sspon.07G0000430-3C, Sspon.03G0030510-2C, Sspon.08G0026880-2D, Sspon.02G0003320-2B, Sspon.01G0014400-3D, Sspon.07G0028880-1B, Sspon.07G0020400-2D, Sspon.05G0016470-1A, Sspon.05G0034340-1C, Sspon.07G0022900-2C, Sspon.03G0020130-2B, Sspon.07G0011930-2B, Sspon.06G0018350-2B, Sspon.08G0013740-1A, Sspon.04G0029310-2C, Sspon.06G0005060-2B, Sspon.05G0020320-2P, Sspon.08G0015420-3D, Sspon.05G0004620-1T, Sspon.02G0016360-1P, Sspon.07G0018980-1A, Sspon.05G0020330-2B,
Sspon.05G0016410-3C, Sspon.02G0007300-1A, Sspon.01G0015620-2B, Sspon.02G0030650-2B, Sspon.05G0013710-2B, Sspon.02G0038540-1B, Sspon.04G0007940-1A, Sspon.03G0013710-1A, Sspon.02G0016370-1A, Sspon.01G0029060-1A, Sspon.08G0022130-1B, Sspon.03G0012170-1A, Sspon.03G0020030-1A, Sspon.01G0024720-1P, Sspon.04G0034040-2D, Sspon.03G0039560-2D, Sspon.02G0014980-1A, Sspon.08G0008820-1A, Sspon.02G0008420-1A, Sspon.03G0003630-4D, Sspon.03G0047220-1D, Sspon.06G0035300-1D, Sspon.06G0013360-3C, Sspon.08G0004100-1A, Sspon.08G0005690-2B,
Sspon.07G0005670-3C, Sspon.03G0019960-1A, Sspon.05G0028150-1B, Sspon.01G0054030-1C, Sspon.02G0037280-3D, Sspon.05G0003540-4D, Sspon.06G0015440-1A, Sspon.05G0037120-1D, Sspon.03G0045450-1D, Sspon.02G0013860-2P, Sspon.01G0023830-1A, Sspon.03G0010220-1A, Sspon.01G0032680-3D, Sspon.02G0037420-1B, Sspon.05G0016160-2B, Sspon.02G0050400-1C, Sspon.03G0045430-1D, Sspon.02G0032490-2B, Sspon.02G0018550-4D, Sspon.01G0025090-3C, Sspon.07G0015080-1A, Sspon.01G0004370-3D, Sspon.01G0038900-2C, Sspon.02G0018840-3C, Sspon.06G0005060-1A,
Sspon.02G0038680-1B, Sspon.06G0003120-2B, Sspon.02G0006190-2B, Sspon.01G0012660-2C, Sspon.05G0039430-1D, Sspon.01G0033830-2B, Sspon.08G0028990-1D, Sspon.04G0014140-4D, Sspon.03G0035800-2C, Sspon.04G0018160-1A, Sspon.03G0045530-1D, Sspon.06G0013570-3C, Sspon.02G0031170-1A, Sspon.02G0008390-1A, Sspon.05G0015280-1A, Sspon.02G0045950-2C, Sspon.04G0007260-2B, Sspon.05G0037070-1D, Sspon.07G0033410-1C, Sspon.08G0004930-2B, Sspon.04G0008240-2D, Sspon.04G0005590-2B, Sspon.01G0015940-1A, Sspon.06G0019460-1B, Sspon.02G0016360-2P,
Sspon.05G0039440-1D, Sspon.07G0028010-2C, Sspon.02G0049730-2D, Sspon.07G0033390-1C, Sspon.06G0013570-2B, Sspon.07G0022000-1B, Sspon.06G0018150-1A, Sspon.03G0021500-1A, Sspon.08G0018430-1P, Sspon.07G0019730-2B, Sspon.02G0050070-1C, Sspon.03G0018940-1A, Sspon.05G0001930-1A, Sspon.07G0009950-3D, Sspon.06G0003720-3C, Sspon.01G0047580-1B, Sspon.03G0026210-1B, Sspon.07G0028070-1B, Sspon.08G0026400-1C, Sspon.06G0005310-1A, Sspon.04G0024400-2C, Sspon.08G0005710-2B, Sspon.05G0029070-1B, Sspon.08G0029320-1D, Sspon.05G0033380-1C,
Sspon.01G0004370-1A, Sspon.01G0039560-2C, Sspon.06G0000020-1A, Sspon.05G0010570-4P, Sspon.01G0056930-1C, Sspon.08G0005140-4D, Sspon.01G0017190-2B, Sspon.03G0018910-2P, Sspon.02G0028250-2B, Sspon.03G0045930-1D, Sspon.03G0045420-1D, Sspon.08G0004960-2D, Sspon.02G0022240-4D, Sspon.08G0014090-1A, Sspon.08G0012830-3D, Sspon.05G0014100-2B, Sspon.05G0011620-3D, Sspon.02G0048610-1C, Sspon.07G0025780-1B, Sspon.08G0009990-1A, Sspon.08G0015130-1A, Sspon.04G0013250-1A, Sspon.08G0016190-2B, Sspon.03G0001550-1A, Sspon.02G0016360-2B,
Sspon.07G0010860-2B, Sspon.07G0035560-1D, Sspon.03G0024400-3D, Sspon.07G0000340-2B, Sspon.02G0008420-3C, Sspon.02G0010080-1A, Sspon.06G0035690-1D, Sspon.03G0023630-4D, Sspon.07G0003870-2D, Sspon.05G0025670-1B, Sspon.05G0034980-1C, Sspon.05G0015730-1A, Sspon.03G0027760-1P, Sspon.03G0020710-1A, Sspon.02G0022420-2D, Sspon.08G0018430-1T, Sspon.07G0013510-1A, Sspon.07G0034510-2D, Sspon.01G0024010-2C, Sspon.01G0024010-1A, Sspon.08G0019230-3D, Sspon.05G0013320-1A, Sspon.01G0012070-2B, Sspon.08G0010460-2D, Sspon.04G0008610-3C,
Sspon.01G0027280-2C, Sspon.02G0041060-1B, Sspon.01G0007480-2B, Sspon.02G0007300-3D, Sspon.03G0010740-4D, Sspon.03G0046820-1D, Sspon.07G0035530-1D, Sspon.05G0016640-1A, Sspon.02G0016410-2D, Sspon.03G0032650-2D, Sspon.07G0021390-1B, Sspon.07G0014060-3C, Sspon.07G0006080-3C, Sspon.02G0041040-1B, Sspon.07G0012850-1A, Sspon.02G0025070-1A, Sspon.03G0024350-2B, Sspon.08G0015550-2B, Sspon.02G0017620-3C, Sspon.07G0036120-1D, Sspon.01G0036660-2D, Sspon.06G0000660-2B, Sspon.05G0014090-1A, Sspon.08G0024120-1B, Sspon.08G0026880-1C,
Sspon.01G0024010-3D, Sspon.02G0015610-1T, Sspon.07G0028000-2C, Sspon.06G0018250-1A, Sspon.03G0028160-1B, Sspon.04G0016580-1P, Sspon.03G0008590-3D, Sspon.08G0014580-1A, Sspon.04G0036280-1D, Sspon.05G0022000-1P, Sspon.02G0006180-3D, Sspon.02G0016170-2B, Sspon.04G0018950-1A, Sspon.02G0006790-3D, Sspon.04G0025160-1B, Sspon.01G0013440-4D, Sspon.04G0015940-1A, Sspon.05G0034980-2D, Sspon.03G0001540-1P, Sspon.07G0020570-1A, Sspon.06G0017320-1A, Sspon.02G0031160-1A, Sspon.02G0050070-2D, Sspon.05G0026810-1B, Sspon.03G0024360-1A,
Sspon.01G0015580-3D, Sspon.06G0005270-1A, Sspon.03G0019700-1P, Sspon.03G0030880-1B, Sspon.03G0023410-3D, Sspon.07G0017100-2C, Sspon.02G0006180-1A, Sspon.07G0012010-2B, Sspon.01G0012980-1T, Sspon.03G0008530-1A, Sspon.08G0009240-1A, Sspon.03G0003850-1P, Sspon.03G0035330-2C, Sspon.02G0006320-1A, Sspon.05G0028120-2C, Sspon.01G0015040-3D, Sspon.03G0018890-1A, Sspon.08G0005710-1A, Sspon.07G0028320-2C, Sspon.02G0057250-1D, Sspon.04G0010160-1A, Sspon.05G0023030-2C, Sspon.07G0003610-2B, Sspon.08G0018170-1B, Sspon.01G0043200-1B,
Sspon.03G0030510-3D, Sspon.03G0006370-1P, Sspon.01G0013940-1A, Sspon.08G0012720-1A, Sspon.04G0017280-2B, Sspon.05G0006120-2B, Sspon.08G0012570-1A, Sspon.01G0041640-1B, Sspon.01G0058810-1D, Sspon.07G0026170-2C, Sspon.08G0007970-2B, Sspon.03G0018900-4D, Sspon.02G0019910-2B, Sspon.08G0002700-2B, Sspon.08G0001380-4D, Sspon.05G0005360-2D, Sspon.04G0033380-1C, Sspon.07G0010940-3C, Sspon.07G0030510-2D, Sspon.03G0027270-2C, Sspon.02G0052220-1C, Sspon.04G0020160-1P, Sspon.05G0011610-1A, Sspon.03G0024390-2B, Sspon.02G0026250-2B,
Sspon.06G0001290-3C, Sspon.08G0023220-1B, Sspon.07G0005110-3D, Sspon.02G0035290-1B, Sspon.04G0002320-2C, Sspon.03G0013630-2C, Sspon.03G0010650-3C, Sspon.02G0041160-2C, Sspon.01G0048960-1P, Sspon.01G0007870-3D, Sspon.05G0037090-1D, Sspon.02G0050010-1C, Sspon.02G0006210-1A, Sspon.05G0014130-2B, Sspon.05G0020680-2P, Sspon.03G0034160-1B, Sspon.04G0014920-1A, Sspon.01G0040170-2C, Sspon.01G0003380-2B, Sspon.07G0001370-2B, Sspon.08G0005710-4D, Sspon.07G0026410-1P, Sspon.01G0029900-2B, Sspon.01G0026830-1A, Sspon.06G0025120-3D,
Sspon.02G0057200-1D, Sspon.03G0010650-1A, Sspon.03G0024390-1A, Sspon.03G0020170-1A, Sspon.03G0005260-2B, Sspon.08G0018770-1B, Sspon.08G0003340-2B, Sspon.05G0003620-1P, Sspon.05G0013660-2B, Sspon.02G0020730-1A, Sspon.02G0006170-4D, Sspon.01G0006310-2B, Sspon.02G0028920-2B, Sspon.04G0020160-1A, Sspon.07G0027000-1B, Sspon.03G0019470-2B, Sspon.05G0014120-2B, Sspon.07G0028280-1B, Sspon.05G0000700-2D, Sspon.03G0002080-1P, Sspon.03G0009970-1T, Sspon.08G0018430-2P, Sspon.04G0012980-3D, Sspon.08G0008840-1A, Sspon.05G0012600-3D,
Sspon.05G0001930-2C, Sspon.02G0049730-1C, Sspon.04G0029000-1B, Sspon.03G0025430-1A, Sspon.03G0018900-2B, Sspon.03G0025890-2C, Sspon.02G0028320-1A, Sspon.06G0026300-1B, Sspon.06G0010660-1A, Sspon.07G0018490-3D, Sspon.05G0019210-1A, Sspon.03G0006740-2D, Sspon.07G0011040-1A, Sspon.08G0008820-2C, Sspon.07G0025400-1B, Sspon.02G0032490-1A, Sspon.07G0003880-1A, Sspon.05G0013320-2D, Sspon.07G0001350-1A, Sspon.04G0008610-2B, Sspon.07G0001470-2B, Sspon.05G0013870-2B, Sspon.08G0000860-3D, Sspon.02G0030990-2P, Sspon.04G0028890-1B,
Sspon.04G0024240-3D, Sspon.03G0020050-1A, Sspon.01G0052670-1C, Sspon.06G0013360-1A, Sspon.03G0029080-1B, Sspon.05G0003630-3D, Sspon.02G0006170-3C, Sspon.03G0018900-3C, Sspon.01G0028790-2B, Sspon.02G0041000-1B, Sspon.05G0033850-1C, Sspon.03G0019880-1P, Sspon.04G0036180-1D, Sspon.08G0028150-1D, Sspon.02G0055020-1C, Sspon.01G0015950-2B, Sspon.04G0031230-2D, Sspon.01G0038590-1B, Sspon.02G0034900-2D, Sspon.03G0001550-1P, Sspon.05G0027750-1B, Sspon.03G0045440-1D, Sspon.06G0015450-1A, Sspon.01G0017620-1A, Sspon.03G0014230-2B,
Sspon.07G0003610-4D, Sspon.04G0006540-2B, Sspon.05G0019670-3C, Sspon.08G0006450-3C, Sspon.05G0020320-1A, Sspon.03G0035430-1B, Sspon.01G0025990-1P, Sspon.02G0017620-2B, Sspon.01G0036660-1B, Sspon.06G0000020-3D, Sspon.05G0014090-2B, Sspon.03G0018900-1A, Sspon.08G0016190-1A, Sspon.01G0002820-3C, Sspon.01G0019180-1A, Sspon.03G0020170-1P, Sspon.01G0010190-3C, Sspon.07G0015150-1A, Sspon.03G0019880-1A, Sspon.03G0008590-1A, Sspon.01G0038780-1P, Sspon.06G0015950-1A, Sspon.05G0014090-2P, Sspon.08G0006280-1A, Sspon.06G0035680-1D,
Sspon.06G0018150-2B, Sspon.01G0004140-1A, Sspon.07G0028290-1B, Sspon.02G0054380-1C, Sspon.07G0026340-2D, Sspon.07G0030490-1C, Sspon.06G0012530-1A, Sspon.08G0004930-3C, Sspon.02G0015280-3C, Sspon.08G0003130-1A, Sspon.08G0008770-2C, Sspon.05G0027350-1B, Sspon.02G0017620-1A, Sspon.03G0020140-1A, Sspon.01G0006660-2B, Sspon.01G0006310-1P, Sspon.01G0015850-2B, Sspon.02G0018550-1A, Sspon.01G0056690-1C, Sspon.08G0027680-1D, Sspon.03G0012970-2B, Sspon.02G0020400-1A, Sspon.06G0024110-2C, Sspon.04G0024820-3D, Sspon.01G0058710-1P,
Sspon.03G0020170-2B, Sspon.05G0019560-4D, Sspon.07G0020640-1A, Sspon.01G0021220-3D, Sspon.01G0011040-2C, Sspon.01G0047740-1B, Sspon.07G0030510-1C, Sspon.01G0029030-1A, Sspon.05G0026320-1B, Sspon.02G0005880-1A, Sspon.03G0020140-2D, Sspon.01G0007740-2B, Sspon.04G0032200-1C, Sspon.03G0006370-1A, Sspon.08G0015800-3D, Sspon.01G0015580-2B, Sspon.03G0019470-3C, Sspon.01G0034510-2D, Sspon.08G0020830-1B, Sspon.05G0019670-2B, Sspon.04G0018870-2B, Sspon.03G0016820-3D, Sspon.07G0020100-1A, Sspon.04G0028740-1B, Sspon.02G0026560-1A,
Sspon.08G0004270-1A, Sspon.03G0008530-2B, Sspon.08G0006280-2B, Sspon.04G0025180-1B, Sspon.05G0016640-2C, Sspon.03G0023010-3C, Sspon.05G0014090-3C, Sspon.03G0018920-2C, Sspon.01G0011070-2B, Sspon.06G0009370-2D, Sspon.02G0018550-2B, Sspon.01G0048020-2P, Sspon.02G0056120-1P, Sspon.04G0024820-1B, Sspon.03G0020170-4D, Sspon.08G0004260-3C, Sspon.04G0008080-1A, Sspon.02G0033030-1B, Sspon.03G0010350-3C, Sspon.03G0016820-1A, Sspon.05G0035640-2D, Sspon.05G0028150-3D, Sspon.02G0003590-2P, Sspon.03G0020580-4D, Sspon.07G0002940-4D,
Sspon.02G0041060-2D, Sspon.05G0022970-1P, Sspon.06G0034760-1D, Sspon.08G0003130-3D, Sspon.05G0007460-2B, Sspon.02G0038040-1B, Sspon.01G0011040-3D, Sspon.06G0034590-1D, Sspon.03G0024350-4D, Sspon.01G0020170-4D, Sspon.07G0012710-2B, Sspon.05G0037310-1D, Sspon.01G0027280-1A, Sspon.02G0038750-1B, Sspon.02G0005130-1A, Sspon.01G0014400-2C, Sspon.08G0017170-1A, Sspon.03G0009180-1T, Sspon.04G0018040-1A, Sspon.06G0016920-1A, Sspon.02G0016220-1A, Sspon.08G0023690-1B, Sspon.03G0008210-1P, Sspon.01G0031520-2B, Sspon.02G0017230-2B,
Sspon.05G0019670-2P, Sspon.01G0038900-3D, Sspon.07G0005580-1A, Sspon.07G0000430-4D, Sspon.07G0001210-1A, Sspon.08G0005480-1A, Sspon.07G0026410-1B, Sspon.08G0018170-2D, Sspon.07G0000340-4D, Sspon.03G0018880-1A, Sspon.03G0013710-2B, Sspon.05G0003560-2B, Sspon.03G0008210-2B, Sspon.01G0018690-1T, Sspon.01G0038780-2C, Sspon.03G0025890-1B, Sspon.02G0034900-1B, Sspon.01G0007590-1A, Sspon.02G0032490-3C, Sspon.07G0015100-1A, Sspon.04G0020140-1A, Sspon.06G0024110-1B, Sspon.01G0029030-2B, Sspon.02G0002920-2D, Sspon.03G0016820-2C,
Sspon.04G0034300-1C, Sspon.08G0014090-2B, Sspon.03G0008220-1A, Sspon.06G0011570-2D, Sspon.05G0011020-1A, Sspon.08G0017740-1P, Sspon.06G0034930-1D, Sspon.01G0027360-1A, Sspon.03G0004790-1A, Sspon.01G0016750-1A, Sspon.02G0041160-1P, Sspon.07G0003610-3C, Sspon.02G0025530-4D, Sspon.02G0019910-4D, Sspon.01G0025390-2C, Sspon.05G0014100-1A, Sspon.02G0020400-3D, Sspon.02G0007710-1A, Sspon.07G0003880-2D, Sspon.06G0005550-2D, Sspon.08G0016490-1A, Sspon.02G0024080-3D, Sspon.06G0006810-1A, Sspon.02G0024530-3C, Sspon.02G0005130-2B,
Sspon.07G0006190-1P, Sspon.01G0056930-2D, Sspon.06G0005270-2C, Sspon.05G0030730-2D, Sspon.04G0018440-1A, Sspon.02G0007590-1A, Sspon.02G0006160-4D, Sspon.02G0046650-1C, Sspon.04G0020760-1A, Sspon.07G0026410-2C, Sspon.01G0013440-1A, Sspon.05G0003970-1A, Sspon.03G0019470-1A, Sspon.05G0011610-2C, Sspon.01G0036660-2P, Sspon.02G0053690-2D, Sspon.07G0012840-2B, Sspon.04G0018150-4D, Sspon.01G0008500-1A, Sspon.02G0006160-2B, Sspon.07G0006190-1A, Sspon.01G0026830-2C, Sspon.02G0008430-1A, Sspon.02G0013740-2B, Sspon.08G0023870-1B,
Sspon.03G0008210-3C, Sspon.05G0003830-1A, Sspon.02G0037420-2C, Sspon.01G0038780-3D, Sspon.08G0004440-2B, Sspon.04G0020830-3C, Sspon.02G0029960-2B, Sspon.01G0016750-2B, Sspon.06G0003120-4D, Sspon.04G0024240-1T, Sspon.07G0013900-2D, Sspon.03G0015710-1P, Sspon.08G0004930-1A, Sspon.04G0024240-1B, Sspon.02G0035240-2D, Sspon.08G0016190-3D, Sspon.03G0009610-3C, Sspon.08G0015550-1A, Sspon.05G0029920-2C, Sspon.08G0005690-1P, Sspon.02G0022240-1A, Sspon.08G0010460-1A, Sspon.02G0046230-1P, Sspon.03G0023010-1A, Sspon.02G0015280-2B,
Sspon.03G0018910-2C, Sspon.01G0021900-4D, Sspon.02G0026420-1A, Sspon.03G0027760-2C, Sspon.07G0035020-1C, Sspon.05G0023030-1B, Sspon.01G0007480-3D, Sspon.08G0004440-4D, Sspon.03G0012970-3C, Sspon.04G0001030-1A, Sspon.04G0014240-1A, Sspon.05G0012600-2C, Sspon.06G0018320-4D, Sspon.03G0046700-1D, Sspon.04G0019450-1P, Sspon.04G0014920-2D, Sspon.07G0020590-2C, Sspon.04G0025410-3D, Sspon.01G0002210-3D, Sspon.03G0032030-2C, Sspon.05G0033740-1C, Sspon.01G0042380-1B, Sspon.03G0027760-3D, Sspon.06G0019780-1B, Sspon.02G0031440-2B,
Sspon.03G0036270-3D, Sspon.03G0008590-2B, Sspon.02G0006890-1A, Sspon.04G0020160-2D, Sspon.01G0015040-1T, Sspon.06G0016590-2D, Sspon.02G0024530-4D, Sspon.07G0029310-3D, Sspon.07G0028070-2C, Sspon.04G0020150-3C, Sspon.08G0003130-2C, Sspon.03G0031680-2C, Sspon.06G0033770-1D, Sspon.05G0002050-2C, Sspon.02G0003590-3C, Sspon.03G0032030-3D, Sspon.01G0048770-1P, Sspon.03G0004290-4D, Sspon.01G0031520-1A, Sspon.05G0035240-2D, Sspon.01G0006410-4D, Sspon.02G0048550-1C, Sspon.06G0016860-3D, Sspon.03G0018870-2C, Sspon.07G0001210-2C,
Sspon.01G0013770-2C, Sspon.05G0025800-2C, Sspon.05G0001930-3D, Sspon.06G0018280-1A, Sspon.06G0001870-4D, Sspon.01G0019180-4D, Sspon.03G0009610-1A, Sspon.06G0034700-1D, Sspon.04G0002320-1P, Sspon.03G0010220-3D, Sspon.04G0016580-1A, Sspon.02G0017310-2D, Sspon.01G0048770-2D, Sspon.03G0030790-2C, Sspon.06G0013570-1A, Sspon.05G0016170-4D, Sspon.05G0003640-1A, Sspon.05G0022000-2D, Sspon.02G0044090-1B, Sspon.05G0025220-3D, Sspon.03G0032030-1T, Sspon.03G0024400-2C, Sspon.01G0015940-2B, Sspon.04G0026520-1B, Sspon.04G0013270-2B

MapMan bin: Enzyme classification > EC_2 transferases > EC_2.7 transferase transferring phosphorus-containing group
Identifier: 50.2.7
Parent bin: Enzyme classification > EC_2 transferases
